DTTP biosynthesis in Streptomyces mesophilus

Class: Pyrimidine metabolism. Proteins placed by automatic annotation (unreviewed entries).

Member: thymidylate synthase (EC 2.1.1.45). Genes: thyA (G6045_23715, A0A6G4XPA9)
  dUMP + (6R)-5,10-methylene-5,6,7,8-tetrahydrofolate = 7,8-dihydrofolate + dTMP [RHEA:12104]
